MapMan bin: Protein homeostasis > ubiquitin-proteasome system > ubiquitin-fold protein conjugation > MUB conjugation
Species: Chara braunii
Database: MapMan bin assignment (PLAZA 5.0)
Identifier: 19.2.2.5
Parent bin: Protein homeostasis > ubiquitin-proteasome system > ubiquitin-fold protein conjugation
Child terms with annotated genes: Protein homeostasis > ubiquitin-proteasome system > ubiquitin-fold protein conjugation > MUB conjugation > ubiquitin-fold protein (MUB) (1); Protein homeostasis > ubiquitin-proteasome system > ubiquitin-fold protein conjugation > MUB conjugation > conjugation E2 protein (3)

Protein homeostasis > ubiquitin-proteasome system > ubiquitin-fold protein conjugation > MUB conjugation > ubiquitin-fold protein (MUB) (1):
CBR_g805

Protein homeostasis > ubiquitin-proteasome system > ubiquitin-fold protein conjugation > MUB conjugation > conjugation E2 protein (3):
CBR_g29873, CBR_g30275, CBR_g6301
